# Chromatin organisation > nucleosome remodeling > ALC1 chromatin remodeling complex

Organism: Hordeum vulgare
Source: MapMan bin assignment (PLAZA 5.0)

Chromatin organisation > nucleosome remodeling > ALC1 chromatin remodeling complex > ATPase component ALC1 (1):
- Horvu_MOREX_4H01G533000

Identifier: 12.4.5
Parent bin: Chromatin organisation > nucleosome remodeling
Child terms with annotated genes: Chromatin organisation > nucleosome remodeling > ALC1 chromatin remodeling complex > ATPase component ALC1 (1)
